Organism: Drosophila pseudoobscura pseudoobscura. Proteins placed by automatic annotation (unreviewed entries).

Sub-pathway: 5-amino-1-(5-phospho-D-ribosyl)imidazole from N(2)-formyl-N(1)-(5-phospho-D-ribosyl)glycinamide
Step 1 of 2: phosphoribosylformylglycinamidine synthase (EC 6.3.5.3). Genes: Pfas (A0A6I8ULA4)
  N(2)-formyl-N(1)-(5-phospho-beta-D-ribosyl)glycinamide + L-glutamine + ATP + H2O = 2-formamido-N(1)-(5-O-phospho-beta-D-ribosyl)acetamidine + L-glutamate + ADP + phosphate + H(+) [RHEA:17129]

Sub-pathway: 5-amino-1-(5-phospho-D-ribosyl)imidazole-4-carboxamide from 5-amino-1-(5-phospho-D-ribosyl)imidazole-4-carboxylate
Step 2 of 2: adenylosuccinate lyase (EC 4.3.2.2). Genes: Adsl (A0A6I8W9J1)
  N(6)-(1,2-dicarboxyethyl)-AMP = fumarate + AMP [RHEA:16853]
  (2S)-2-[5-amino-1-(5-phospho-beta-D-ribosyl)imidazole-4-carboxamido]succinate = 5-amino-1-(5-phospho-beta-D-ribosyl)imidazole-4-carboxamide + fumarate [RHEA:23920]

Sub-pathway: IMP from 5-formamido-1-(5-phospho-D-ribosyl)imidazole-4-carboxamide
Step 1 of 1: IMP cyclohydrolase (EC 3.5.4.10); phosphoribosylaminoimidazolecarboxamide formyltransferase (EC 2.1.2.3). Genes: LOC4801289 (A0A6I8UNL7)
  IMP + H2O = 5-formamido-1-(5-phospho-D-ribosyl)imidazole-4-carboxamide [RHEA:18445]
  (6R)-10-formyltetrahydrofolate + 5-amino-1-(5-phospho-beta-D-ribosyl)imidazole-4-carboxamide = 5-formamido-1-(5-phospho-D-ribosyl)imidazole-4-carboxamide + (6S)-5,6,7,8-tetrahydrofolate [RHEA:22192]
  10-formyldihydrofolate + 5-amino-1-(5-phospho-beta-D-ribosyl)imidazole-4-carboxamide = 5-formamido-1-(5-phospho-D-ribosyl)imidazole-4-carboxamide + 7,8-dihydrofolate [RHEA:59144]

Sub-pathway: N(1)-(5-phospho-D-ribosyl)glycinamide from 5-phospho-alpha-D-ribose 1-diphosphate
Step 1 of 2: amidophosphoribosyltransferase (EC 2.4.2.14). Genes: Prat2 (A0A6I8UBD2), Prat (A0A6I8VN50)
  5-phospho-beta-D-ribosylamine + L-glutamate + diphosphate = 5-phospho-alpha-D-ribose 1-diphosphate + L-glutamine + H2O [RHEA:14905]

Not placed at a step:
Other members. Genes: Paics (A0A6I8UG25)

Pathway: IMP biosynthesis via de novo pathway (purine metabolism) in Drosophila pseudoobscura pseudoobscura.
